Target: Prc1
Organism: Mus musculus (translated from human by orthology)
Evidence: text mining, prediction, high-throughput screens or automatic expansion of pathway diagrams; not curated as such by hand
Identifier: G3UW86

Text-mined or predicted regulation:
- Dnajc2 (DnaJ homolog subfamily C member 2) induces transcription of Prc1 [ExTRI; PMID 21311219]
- Dnmt1 (DNA (cytosine-5)-methyltransferase 1) induces transcription of Prc1 [ExTRI; PMID 19723660]
- Dnmt3b (DNA (cytosine-5)-methyltransferase 3B) induces transcription of Prc1 [ExTRI; PMID 19723660]
- Transcription factors without a cited paper, each regulates transcription of Prc1: E2f1, Jund [ENCODE-proximal]; Esr1, Ets1, Fos, Stat1, Tfap2c [PAZAR, DoRothEA confidence D]; Glyr1 [ReMap, DoRothEA confidence D]